Riboflavin metabolism - Pseudobacter ginsenosidimutans
KEGG pathway pgo00740
Organism: Pseudobacter ginsenosidimutans (Prokaryotes > Bacteria > Bacteroidota > Pseudobacter)
The steps and any description are KEGG's general ones. This genome's genes are matched to them by orthology.
Class: Metabolism > Metabolism of cofactors and vitamins

## Riboflavin biosynthesis, plants and bacteria, GTP => riboflavin/FMN/FAD (module M00125, partly present)
1. GTP => 2,5-Diamino-6-(5-phospho-D-ribosylamino)pyrimidin-4(3H)-one. GTP + 4 H2O <=> Formate + 2,5-Diamino-6-(5-phospho-D-ribosylamino)pyrimidin-4(3H)-one + 2 Orthophosphate (R00425, EC 3.5.4.25). Catalysed by 3,4-dihydroxy 2-butanone 4-phosphate synthase / GTP cyclohydrolase II: FSB84_18185.
2. 2,5-Diamino-6-(5-phospho-D-ribosylamino)pyrimidin-4(3H)-one => 5-Amino-6-(5'-phosphoribosylamino)uracil. 2,5-Diamino-6-(5-phospho-D-ribosylamino)pyrimidin-4(3H)-one + H2O <=> 5-Amino-6-(5'-phosphoribosylamino)uracil + Ammonia (R03459, EC 3.5.4.26). Catalysed by diaminohydroxyphosphoribosylaminopyrimidine deaminase / 5-amino-6-(5-phosphoribosylamino)uracil reductase: ribD (FSB84_29065).
3. 5-Amino-6-(5'-phosphoribosylamino)uracil => 5-Amino-6-(5'-phospho-D-ribitylamino)uracil. 5-Amino-6-(5'-phospho-D-ribitylamino)uracil + NADP+ <=> 5-Amino-6-(5'-phosphoribosylamino)uracil + NADPH + H+ (R03458, EC 1.1.1.193). Catalysed by diaminohydroxyphosphoribosylaminopyrimidine deaminase / 5-amino-6-(5-phosphoribosylamino)uracil reductase: ribD.
4. 5-Amino-6-(5'-phospho-D-ribitylamino)uracil => 5-Amino-6-(1-D-ribitylamino)uracil. Reaction R07280. No gene is listed for this step.
5. New starting compound: D-Ribulose 5-phosphate => L-3,4-Dihydroxybutan-2-one 4-phosphate. D-Ribulose 5-phosphate <=> L-3,4-Dihydroxybutan-2-one 4-phosphate + Formate (R07281, EC 4.1.99.12). Catalysed by 3,4-dihydroxy 2-butanone 4-phosphate synthase / GTP cyclohydrolase II: FSB84_18185.
6. 5-Amino-6-(1-D-ribitylamino)uracil + L-3,4-Dihydroxybutan-2-one 4-phosphate => 6,7-Dimethyl-8-(D-ribityl)lumazine. 5-Amino-6-(1-D-ribitylamino)uracil + L-3,4-Dihydroxybutan-2-one 4-phosphate <=> 6,7-Dimethyl-8-(D-ribityl)lumazine + 2 H2O + Orthophosphate (R04457, EC 2.5.1.78). Catalysed by 6,7-dimethyl-8-ribityllumazine synthase: FSB84_23760.
7. 6,7-Dimethyl-8-(D-ribityl)lumazine => Riboflavin. 2 6,7-Dimethyl-8-(D-ribityl)lumazine <=> Riboflavin + 5-Amino-6-(1-D-ribitylamino)uracil (R00066, EC 2.5.1.9). Catalysed by riboflavin synthase: FSB84_00400.
8. Riboflavin => FMN. ATP + Riboflavin <=> ADP + FMN (R00549, EC 2.7.1.26). Catalysed by riboflavin kinase / FMN adenylyltransferase: FSB84_19375.
9. FMN => FAD. ATP + FMN <=> Diphosphate + FAD (R00161, EC 2.7.7.2). Catalysed by riboflavin kinase / FMN adenylyltransferase: FSB84_19375.

## Further reactions
* Dimethylallyl phosphate + Reduced FMN => Prenylated FMNH2. Dimethylallyl phosphate + Reduced FMN <=> Prenylated FMNH2 + Orthophosphate (R11225, EC 2.5.1.129). Catalysed by flavin prenyltransferase: FSB84_28920.
